Lipid metabolism > glycerolipid biosynthesis > cardiolipin > cardiolipin deacylase
Spirodela polyrhiza, MapMan bin assignment (PLAZA 5.0)

Identifier: 5.2.8.2
Parent bin: Lipid metabolism > glycerolipid biosynthesis > cardiolipin

Genes assigned to this bin (1):
- Spipo16G0022500
